Protein modification > ADP-ribosylation > protein ADP-ribosyltransferase (PARP)
Gossypium hirsutum, MapMan bin assignment (PLAZA 5.0)

Identifier: 18.5.1
Parent bin: Protein modification > ADP-ribosylation

Genes assigned to this bin (9):
- Gohir.A04G021951
- Gohir.D11G134900
- Gohir.D05G084400
- Gohir.A11G129132
- Gohir.A04G021901
- Gohir.A05G081400
- Gohir.D11G119100
- Gohir.A11G114000
- Gohir.A11G129066
